Organism: Endozoicomonas elysicola. Proteins placed by automatic annotation (unreviewed entries).

Sub-pathway: glutathione from L-cysteine and L-glutamate
Step 1 of 2: glutamate--cysteine ligase (EC 6.3.2.2). Genes: gshA (GV64_03225, A0A081K6V8)
  L-cysteine + L-glutamate + ATP = gamma-L-glutamyl-L-cysteine + ADP + phosphate + H(+) [RHEA:13285]
Step 2 of 2: glutathione synthase (EC 6.3.2.3). Genes: gshB (GV64_03475, A0A081K702)
  gamma-L-glutamyl-L-cysteine + glycine + ATP = glutathione + ADP + phosphate + H(+) [RHEA:13557]

Not placed at a step:
Other members. Genes: GV64_00935 (A0A081K5R5)

Pathway: glutathione biosynthesis (sulfur metabolism) in Endozoicomonas elysicola.
